Organism: Psittacicella melopsittaci. Proteins placed by automatic annotation (unreviewed entries).

Member: cysteine desulfurase (EC 2.8.1.7). Genes: iscS (CJP74_04510, A0A3A1Y2A1)
  (sulfur carrier)-H + L-cysteine = (sulfur carrier)-SH + L-alanine [RHEA:43892]

Pathway: iron-sulfur cluster biosynthesis (cofactor biosynthesis) in Psittacicella melopsittaci.
